Pyridoxal 5'-phosphate salvage in Roseospira visakhapatnamensis

Class: Cofactor metabolism. Proteins placed by automatic annotation (unreviewed entries).

Sub-pathway: pyridoxal 5'-phosphate from pyridoxine 5'-phosphate
Step 1 of 1: pyridoxal 5'-phosphate synthase (EC 1.4.3.5). Genes: pdxH (GGD89_000832, A0A7W6W996)
  pyridoxine 5'-phosphate + O2 = pyridoxal 5'-phosphate + H2O2 [RHEA:15149]
  pyridoxamine 5'-phosphate + O2 + H2O = pyridoxal 5'-phosphate + H2O2 + NH4(+) [RHEA:15817]
